Organism: Candidatus Jettenia caeni, genome GCA_030583625.1 (Planctomycetota); 1 of 17 orthologous groups of one pathway present.

- Ycf37, Photosystem I assembly protein Ycf37, contains TPR repeats (COG5714): QY317_02140 (WKZ16107.1, 529 aa), QY317_02165 (WKZ16112.1, 429 aa), QY317_05480 (WKZ16758.1, 779 aa), QY317_10505 (WKZ14335.1, 347 aa), QY317_11375 (WKZ14504.1, 619 aa), QY317_11955 (WKZ14611.1, 458 aa), QY317_15440 (WKZ15289.1, 576 aa)
Not found in this genome: PsaA (COG5701), PsaB (COG5702), PsaC (COG5703), PsaD (COG5704), PsaE (COG5705), PsaF (COG5706), PsaI (COG5707), PsaJ (COG5708), PsaK (COG5709), PsaL (COG5710), PsaM (COG5711), Ycf4 (COG5712), Ycf3 (COG5713), Ycf33 (COG5715), LHCA5 (COG5743), PsaX (COG5745)

Pathway or system: Photosystem I.
